Organism: Vaccinium macrocarpon
Source: MapMan bin assignment (PLAZA 5.0)

Group-II intron (13):
vmacro00359, vmacro03962, vmacro04233, vmacro08193, vmacro08196, vmacro09165, vmacro09166, vmacro11730, vmacro12792, vmacro13352, vmacro14147, vmacro16952, vmacro23496

Factor (1):
vmacro19219

Factor (1):
vmacro18843

Factor (1):
vmacro12358

Factor (1):
vmacro15753

Factor (1):
vmacro21895

Factor (1):
vmacro05874

MapMan bin: RNA processing > organelle machinery > pre-mRNA splicing > mitochondrial RNA splicing
Identifier: 16.11.4.2
Parent bin: RNA processing > organelle machinery > pre-mRNA splicing
Child terms with annotated genes: RNA processing > organelle machinery > pre-mRNA splicing > mitochondrial RNA splicing > group-II intron splicing (13); RNA processing > organelle machinery > pre-mRNA splicing > mitochondrial RNA splicing > splicing factor (RUG3) (1); RNA processing > organelle machinery > pre-mRNA splicing > mitochondrial RNA splicing > splicing factor (ABO5) (1); RNA processing > organelle machinery > pre-mRNA splicing > mitochondrial RNA splicing > splicing factor (MID1) (1); RNA processing > organelle machinery > pre-mRNA splicing > mitochondrial RNA splicing > splicing factor (MTL1) (1); RNA processing > organelle machinery > pre-mRNA splicing > mitochondrial RNA splicing > splicing factor (SLO3) (1); RNA processing > organelle machinery > pre-mRNA splicing > mitochondrial RNA splicing > splicing factor (CFM9) (1)
